Pathway: Fructose and mannose metabolism - Gemmobacter fulvus
KEGG pathway gfu00051
Organism: Gemmobacter fulvus (Prokaryotes > Bacteria > Alphaproteobacteria > Gemmobacter)
Derived from the reference map by orthology, which does not show that the pathway is active here.
Class: Metabolism > Carbohydrate metabolism

GDP-Man biosynthesis, Fru-6P => GDP-Man (module M01000, complete in this genome):
(1) D-Fructose 6-phosphate <=> D-Mannose 6-phosphate. D-Mannose 6-phosphate <=> D-Fructose 6-phosphate (R00772, EC 5.3.1.8). Catalysed by mannose-1-phosphate guanylyltransferase / mannose-6-phosphate isomerase: KM031_21865; mannose-6-phosphate isomerase: KM031_22245.
(2) D-Mannose 6-phosphate <=> D-Mannose 1-phosphate (R01818, EC 5.4.2.8). Catalysed by phosphomannomutase: KM031_21900.
(3) D-Mannose 1-phosphate => GDP-mannose. GTP + D-Mannose 1-phosphate <=> Diphosphate + GDP-mannose (R00885, EC 2.7.7.13). Catalysed by mannose-1-phosphate guanylyltransferase / mannose-6-phosphate isomerase: KM031_21865.

GDP-L-Fuc biosynthesis, GDP-Man => GDP-L-Fuc (module M01016, complete in this genome):
(1) GDP-mannose => GDP-4-dehydro-6-deoxy-D-mannose. GDP-mannose <=> GDP-4-dehydro-6-deoxy-D-mannose + H2O (R00888, EC 4.2.1.47). Catalysed by GDPmannose 4,6-dehydratase: gmd (KM031_21850).
(2) GDP-4-dehydro-6-deoxy-D-mannose => GDP-L-fucose. GDP-L-fucose + NADP+ <=> GDP-4-dehydro-6-deoxy-D-mannose + NADPH + H+ (R05692, EC 1.1.1.271). Catalysed by GDP-L-fucose synthase: KM031_21860.

Further reactions:
* D-Fructose => D-Fructose 6-phosphate. ATP + D-Fructose <=> ADP + D-Fructose 6-phosphate (R00760, EC 2.7.1.4). Catalysed by fructokinase: KM031_05225.
* D-Fructose 6-phosphate => D-Fructose 1,6-bisphosphate. ATP + D-Fructose 6-phosphate <=> ADP + D-Fructose 1,6-bisphosphate (R00756, EC 2.7.1.11). Catalysed by 6-phosphofructokinase 2: KM031_05995.
* D-Fructose 1,6-bisphosphate => D-Fructose 6-phosphate. D-Fructose 1,6-bisphosphate + H2O <=> D-Fructose 6-phosphate + Orthophosphate (R00762, EC 3.1.3.11). Catalysed by fructose-1,6-bisphosphatase II / sedoheptulose-1,7-bisphosphatase: glpX (KM031_04700).
* D-Fructose 1,6-bisphosphate <=> D-Glyceraldehyde 3-phosphate. D-Fructose 1,6-bisphosphate <=> Glycerone phosphate + D-Glyceraldehyde 3-phosphate (R01068, EC 4.1.2.13). Catalysed by fructose-bisphosphate aldolase, class I: KM031_01985.
* D-Glyceraldehyde 3-phosphate <=> Glycerone phosphate (R01015, EC 5.3.1.1). Catalysed by triosephosphate isomerase (TIM): tpiA (KM031_02390).
* D-Fructose 1-phosphate <=> Glycerone phosphate + D-Glyceraldehyde (R02568, EC 4.1.2.13). Catalysed by fructose-bisphosphate aldolase, class I: KM031_01985.
* D-Mannose => D-Mannose 6-phosphate. Protein N(pi)-phospho-L-histidine + D-Mannose <=> Protein histidine + D-Mannose 6-phosphate (R02630, EC 2.7.1.191). Catalysed by mannose PTS system EIIA component: KM031_11715.
* L-Rhamnose <=> L-Rhamnulose (R02437, EC 5.3.1.14). Catalysed by L-rhamnose isomerase / sugar isomerase: rhaI (KM031_09820).
* 2,4-Diketo-3-deoxy-L-fuconate => (S)-Lactate. 2,4-Diketo-3-deoxy-L-fuconate + H2O <=> (S)-Lactate + Pyruvate (R10691, EC 3.7.1.26). Catalysed by 2,4-didehydro-3-deoxy-L-rhamnonate hydrolase: KM031_06870, KM031_17140.
* D-Sorbitol <=> D-Fructose. D-Sorbitol + NAD+ <=> D-Fructose + NADH + H+ (R00875, EC 1.1.1.14, 1.1.1.-). Catalysed by L-iditol 2-dehydrogenase: KM031_13075; galactitol 2-dehydrogenase / sorbitol dehydrogenase: KM031_00590.
* alpha-D-Glucose <=> D-Fructose (R00878, EC 5.3.1.5). Catalysed by xylose isomerase: xylA (KM031_10050).
* L-Fuculose 1-phosphate => (S)-Lactaldehyde + Glycerone phosphate. L-Fuculose 1-phosphate <=> Glycerone phosphate + (S)-Lactaldehyde (R02262, EC 4.1.2.17). Catalysed by L-fuculose-phosphate aldolase: KM031_18505.
* L-Fucose => L-Fucono-1,5-lactone. L-Fucose + NAD+ <=> L-Fucono-1,5-lactone + NADH + H+ (R08926, EC 1.1.1.122). Catalysed by D-threo-aldose 1-dehydrogenase: KM031_08260.
* alpha-L-Fucopyranose <=> beta-L-Fucopyranose (R10764, EC 5.1.3.29). Catalysed by L-fucose mutarotase: KM031_07405, KM031_14510.
* Mannitol <=> D-Fructose. Mannitol + NAD+ <=> D-Fructose + NADH + H+ (R00868, EC 1.1.1.67). Catalysed by mannitol 2-dehydrogenase: KM031_00585.

Modules complete in this genome:
* GDP-L-Fuc biosynthesis, GDP-Man => GDP-L-Fuc (M01016)
* GDP-Man biosynthesis, Fru-6P => GDP-Man (M01000)
